Pentose and glucuronate interconversions in Enterobacter dykesii
Subsystem of 2797506.3 (emmamglass/ProbioticsAndWomensHealth), a genome-scale metabolic model of Enterobacter dykesii. It holds 23 reactions and 28 genes.
The model file names no subsystems; reactions are grouped by the subsystem or pathway that their identifiers have in BiGG, VMH, KEGG or MetaCyc, so a group may be only a fragment of its pathway.
The model names genes by KEGG entries, such as enx:NI40_003380. These are probably homologs, not this organism's own genes.

1. ATP:D-ribulose 5-phosphotransferase (rxn15219_c), EC 2.7.1.16
   alpha-D-Ribulose + ATP <=> D-Ribulose5-phosphate + ADP + H+  (cytosol)
   Genes: enx:NI40_003380

2. 2,5-dioxopentanoate:NADP+ 5-oxidoreductase (rxn00196_c), EC 1.2.1.26, 1.2.1.3
   2,5-Dioxopentanoate + H2O + NADP <=> NADPH + 2-Oxoglutarate + 2 H+  (cytosol)
   Genes: enx:NI40_002755

3. D-Xylonate hydro-lyase (rxn01753_c), EC 4.2.1.82
   D-Xylonate => 2-Dehydro-3-deoxy-D-xylonate + H2O  (cytosol)
   Genes: eclx:LI66_02545

4. 2-Dehydro-3-Deoxy-D-Pentonate Glycolaldehyde-Lyase (Pyruvate-Forming) (rxn01306_c), EC 4.1.2.28
   2-Dehydro-3-deoxy-D-xylonate <=> Pyruvate + Glycolaldehyde  (cytosol)
   Genes: esh:C1N69_02555

5. L-Xylulose 1-Phosphate Glycolaldehyde-Lyase (Glycerone-Phosphate-Forming) (rxn01308_c), EC 4.1.2.19
   L-Xylulose 1-phosphate <=> Glycerone-phosphate + Glycolaldehyde  (cytosol)
   Genes: enc:ECL_05074

6. D-mannonate hydro-lyase (rxn03885_c), EC 4.2.1.8
   D-Mannonate => H2O + 2-keto-3-deoxygluconate  (cytosol)
   Genes: csz:CSSP291_08550 or enx:NI40_010305 or enx:NI40_015170 or sgl:SG1838

7. 2-Dehydro-3-deoxy-D-gluconate:NAD+ 5-oxidoreductase (rxn01124_c), EC 1.1.1.125, 1.1.1.127
   NAD + 2-keto-3-deoxygluconate <=> 2,5-Diketo-3-deoxy-D-gluconate + NADH + H+  (cytosol)
   Genes: echg:FY206_19900

8. 5-Dehydro-4-deoxy-D-glucuronate ketol-isomerase (rxn03043_c), EC 5.3.1.17
   5-Dehydro-4-deoxy-D-glucuronate <=> 2,5-Diketo-3-deoxy-D-gluconate  (cytosol)
   Genes: enx:NI40_017995

9. D-Mannonate:NAD+ 5-oxidoreductase (rxn01775_c), EC 1.1.1.57
   D-Mannonate + NAD <=> D-Fructuronate + NADH + H+  (cytosol)
   Genes: eau:DI57_08705 or kpm:KPHS_36710

10. D-glucuronate aldose-ketose-isomerase (rxn15213_c), EC 5.3.1.12
   beta-D-Glucuronic acid <=> D-Fructuronate  (cytosol)
   Genes: eau:DI57_21405

11. GALU (rxn38117_c), EC 2.7.7.9
   UTP + Glucose-1-phosphate <=> PPi + UDP-glucose  (cytosol)
   Genes: eau:DI57_04615 or eau:DI57_06330

12. 2,3-cis-polyol(DPN) dehydrogenase (C3-5) (rxn37675_c), EC 1.1.1.9
   Xylitol + NAD <=> NADH + H+ + D-Lyxulose  (cytosol)
   Genes: lpil:LIP_2200

13. Xylulokinase (rxn32122_c), EC 2.7.1.17
   D-Lyxulose + ATP <=> ADP + H+ + D-Xylulose5-phosphate  (cytosol)
   Genes: enx:NI40_000760 or lpil:LIP_2119

14. L-ribulose-5-phosphate 4-epimerase (rxn04082_c), EC 5.1.3.4
   L-ribulose-5-phosphate <=> D-Xylulose5-phosphate  (cytosol)
   Genes: enx:NI40_003370

15. D-xylose aldose-ketose-isomerase (rxn38835_c), EC 5.3.1.5
   alpha-D-Xylose <=> D-Lyxulose  (cytosol)
   Genes: enc:ECL_00201

16. D-arabinitol:NAD 4-oxidoreductase (rxn03883_c), EC 1.1.1.11
   D-Lyxitol + NAD <=> NADH + H+ + D-Lyxulose  (cytosol)
   Genes: psts:E05_23030

17. D-Lyxose aldose-ketose-isomerase (rxn15277_c), EC 5.3.1.15
   D-Lyxulose <=> alpha-D-Lyxose  (cytosol)
   Genes: enx:NI40_001730

18. D-Altronate:NAD+ 3-oxidoreductase (rxn01857_c), EC 1.1.1.58
   D-Altronate + NAD <=> D-Tagaturonate + NADH + H+  (cytosol)
   Genes: eau:DI57_07755 or sbu:SpiBuddy_3010

19. D-Galacturonate aldose-ketose-isomerase (rxn15293_c), EC 5.3.1.12
   galacturonate <=> D-Tagaturonate  (cytosol)
   Genes: eau:DI57_21405

20. Atp:L-Xylulose 1-Phosphotransferase (rxn01390_c), EC 2.7.1.5
   L-Lyxulose + ATP <=> L-Xylulose 1-phosphate + ADP + H+  (cytosol)
   Genes: eclg:EC036_43740

21. L-Arabinose aldose-ketose-isomerase (rxn15245_c), EC 5.3.1.4
   alpha-L-Arabinose <=> L-Ribulose  (cytosol)
   Genes: eau:DI57_15065

22. ATP:L-ribulose 5-phosphotransferase (rxn01763_c), EC 2.7.1.16
   L-Ribulose + ATP <=> L-ribulose-5-phosphate + ADP + H+  (cytosol)
   Genes: enx:NI40_003380

23. D-Altronate Hydro-Lyase (2-Dehydro-3-Deoxy-D-Gluconate-Forming) (rxn01122_c), EC 4.2.1.7
   D-Altronate => H2O + 2-keto-3-deoxygluconate  (cytosol)
   Genes: enx:NI40_019365